urea cycle

Organism: Setaria italica
Source: SetariaCyc table of 20230103 (computationally predicted pathway/genome database)

Steps:
1. 2 ATP + hydrogen carbonate + ammonium => 2 ADP + phosphate + carbamoyl phosphate + 2 H+ (EC 6.3.4.16; RXN-13202)
   enzyme: ammonia-dependent carbamoyl-phosphate synthase, encoded by Seita.5G205900, Seita.5G206000, Seita.1G291100, Seita.4G038300
2. L-ornithine + carbamoyl phosphate <=> H+ + L-citrulline + phosphate (EC 2.1.3.3; ORNCARBAMTRANSFER-RXN)
   enzyme: ornithine carbamoyltransferase, encoded by Seita.1G288900
   follows step 5
3. L-aspartate + L-citrulline + ATP => H+ + L-arginino-succinate + diphosphate + AMP (EC 6.3.4.5; ARGSUCCINSYN-RXN)
   enzyme: argininosuccinate synthase, encoded by Seita.3G090300
4. L-arginino-succinate => L-arginine + fumarate (EC 4.3.2.1; ARGSUCCINLYA-RXN)
   enzyme: argininosuccinate lyase, encoded by Seita.9G431200, Seita.3G393200, Seita.3G375200
5. H2O + L-arginine => urea + L-ornithine (EC 3.5.3.1; ARGINASE-RXN)
   enzyme: arginase, encoded by Seita.7G007900

Genes (10): Seita.5G205900, Seita.5G206000, Seita.1G291100, Seita.4G038300, Seita.1G288900, Seita.3G090300, Seita.9G431200, Seita.3G393200, Seita.3G375200, Seita.7G007900

Identifier: PWY-4984
Synonyms: Krebs ornithine cycle; Krebs-Henseleit cycle
Pathway class: Nitrogen Compound Metabolism
Evidence in the reference record: computational

Summary (from the reference record of this pathway):
General background: L-arginine is an essential protein amino acid which is involved in a variety of vital cellular and developmental functions and is metabolized in several pathways, e.g. in the urea cycle (this pathway). Arginine contributes to the biosynthesis of polyamines (compare superpathway of polyamine biosynthesis), represents a storage and transport form of nitrogen and is a precursor for the formation of the signaling molecule nitric oxide (NO) (see citrulline-nitric oxide cycle) [PMID 13958361]. It has been shown that in plants arginine embodies the highest amount of free amino acid nitrogen which can reach up to 50% in developing seedlings [PMID 16666818]. In this cycle urea is formed from two amino groups stemming from arginine and ammonia. In comparison to ammonia urea is a rather nontoxic compound and may serve as storage compound for recyclable nitrogen. About the pathway: Most but not all enzymes involved in the urea cycle have been characterized in plants. While information about argininosuccinate synthase and carbamoyl phosphate synthase (ammonia) remains sparse the three residual enzymes, ornithine carbamoyltransferase, argininosuccinate lyase and arginase have been distinguished in Arabidopsis thaliana. The cDNA encoding for ornithine carbamoyltransferase (OTC) catalyzing the formation of citrulline has been identified from a T-DNA-tagged mutant [PMID 10561504] and the argininosuccinate lyase, the enzyme that reversibly converts argininosuccinate to arginine and fumarate has been partially purified from Arabidopsis [PMID 17651442]. The last step in the pathway the hydrolyzation of arginine to form ornithine under the liberation of urea is catalyzed by arginase. The enzymatic activity has bee confirmed by functional complementation of an arginase-deficient yeast mutant [PMID 7770544]. Arginase has been localized to mitochondria in soybean [PMID 10787060] which is also expected to be the case for other plants. Therefore arginine must enter the mitochondrion for further metabolization (e.g. arginase), and the resulting ornithine is exported from this organelle indicating the existence of amino acid transporters involved in the pathway. Recently mitochondrial transporters specific for arginine have been found and characterized in Arabidopsis supporting the current view of the pathway [PMID 16730327].
